Organism: Phyllobacterium myrsinacearum. Proteins placed by automatic annotation (unreviewed entries).

Member: preQ1 synthase (EC 1.7.1.13). Genes: queF (C5750_12530, A0A2S9JJD3), queF (FHW16_001643, A0A839EDE8)
  7-aminomethyl-7-carbaguanine + 2 NADP(+) = 7-cyano-7-carbaguanine + 2 NADPH + 3 H(+) [RHEA:13409]
Member: tRNA-guanosine(34) preQ1 transglycosylase (EC 2.4.2.29). Genes: tgt (C5750_05135, A0A2S9K016), tgt (FHW16_005060, A0A839ER85)
  7-aminomethyl-7-carbaguanine + guanosine(34) in tRNA = 7-aminomethyl-7-carbaguanosine(34) in tRNA + guanine [RHEA:24104]
Member: S-adenosylmethionine:tRNA ribosyltransferase-isomerase (EC 2.4.99.17). Genes: queA (C5750_05130, A0A2S9JYT8), queA (FHW16_005061, A0A839ELE1)
  7-aminomethyl-7-carbaguanosine(34) in tRNA + S-adenosyl-L-methionine = epoxyqueuosine(34) in tRNA + adenine + L-methionine + 2 H(+) [RHEA:32155]
Member: epoxyqueuosine reductase (EC 1.17.99.6). Genes: queG (C5750_11610, A0A2S9JIX8), queG (FHW16_001442, A0A839EM49)
  epoxyqueuosine(34) in tRNA + AH2 = queuosine(34) in tRNA + A + H2O [RHEA:32159]

Pathway: tRNA-queuosine biosynthesis (trna modification) in Phyllobacterium myrsinacearum.
